Isopentenyl diphosphate biosynthesis via DXP pathway in Pseudomonas orientalis

Class: Isoprenoid biosynthesis. Proteins placed by automatic annotation (unreviewed entries).

Sub-pathway: isopentenyl diphosphate from 1-deoxy-D-xylulose 5-phosphate
Step 1 of 6: 1-deoxy-D-xylulose-5-phosphate reductoisomerase (EC 1.1.1.267). Genes: dxr (SAMN04490197_5182, A0A1H2HT57)
  2-C-methyl-D-erythritol 4-phosphate + NADP(+) = 1-deoxy-D-xylulose 5-phosphate + NADPH + H(+) [RHEA:13717]
Step 2 of 6: 2-C-methyl-D-erythritol 4-phosphate cytidylyltransferase (EC 2.7.7.60). Genes: ispD (SAMN04490197_5198, A0A1H2HTI0)
  2-C-methyl-D-erythritol 4-phosphate + CTP + H(+) = 4-CDP-2-C-methyl-D-erythritol + diphosphate [RHEA:13429]
Step 3 of 6: 4-(cytidine 5'-diphospho)-2-C-methyl-D-erythritol kinase (EC 2.7.1.148). Genes: ispE (SAMN04490197_4540, A0A0R2ZLQ4)
  4-CDP-2-C-methyl-D-erythritol + ATP = 4-CDP-2-C-methyl-D-erythritol 2-phosphate + ADP + H(+) [RHEA:18437]
Step 4 of 6: 2-C-methyl-D-erythritol 2,4-cyclodiphosphate synthase (EC 4.6.1.12). Genes: ispF (SAMN04490197_5203, A0A0R3A5Y1)
  4-CDP-2-C-methyl-D-erythritol 2-phosphate = 2-C-methyl-D-erythritol 2,4-cyclic diphosphate + CMP [RHEA:23864]
Step 5 of 6: (E)-4-hydroxy-3-methylbut-2-enyl-diphosphate synthase (flavodoxin) (EC 1.17.7.3). Genes: ispG (SAMN04490197_2589, A0A0R3A547)
  (2E)-4-hydroxy-3-methylbut-2-enyl diphosphate + oxidized [flavodoxin] + H2O + 2 H(+) = 2-C-methyl-D-erythritol 2,4-cyclic diphosphate + reduced [flavodoxin] [RHEA:43604]
Step 6 of 6: 4-hydroxy-3-methylbut-2-enyl diphosphate reductase (EC 1.17.7.4). Genes: ispH (SAMN04490197_4581, A0A0R2ZJV1)
  dimethylallyl diphosphate + 2 oxidized [2Fe-2S]-[ferredoxin] + H2O = (2E)-4-hydroxy-3-methylbut-2-enyl diphosphate + 2 reduced [2Fe-2S]-[ferredoxin] + 2 H(+) [RHEA:24825]
  isopentenyl diphosphate + 2 oxidized [2Fe-2S]-[ferredoxin] + H2O = (2E)-4-hydroxy-3-methylbut-2-enyl diphosphate + 2 reduced [2Fe-2S]-[ferredoxin] + 2 H(+) [RHEA:24488]
